Organism: Oryza sativa Kitaake
Source: MapMan bin assignment (PLAZA 5.0)

Genes assigned to this bin (1):
- OsKitaake11g142500

MapMan bin: External stimuli response > symbiont > arbuscule branching > GRAS transcription factor (RAM1)
Identifier: 26.10.2.1
Parent bin: External stimuli response > symbiont > arbuscule branching
